Organism: Lotus japonicus
Source: MapMan bin assignment (MapMan store resource 543)

Protein factor (1):
lotjagi5g1v0359600

Protein factor (1):
lotjagi5g1v0135200

Protein factor (1):
lotjagi1g1v0618800

Protein factor (3):
lotjagi4g1v0259200, lotjagi6g1v0162200, lotjagi1g1v0200100

MapMan bin: RNA processing > pre-RNA splicing > U2-type-intron-specific major spliceosome > U4/U6 small nuclear ribonucleoprotein particle (snRNP)
Identifier: 16.1.1.3
Parent bin: RNA processing > pre-RNA splicing > U2-type-intron-specific major spliceosome
Child terms with annotated genes: RNA processing > pre-RNA splicing > U2-type-intron-specific major spliceosome > U4/U6 small nuclear ribonucleoprotein particle (snRNP) > protein factor (PRPF3) (1); RNA processing > pre-RNA splicing > U2-type-intron-specific major spliceosome > U4/U6 small nuclear ribonucleoprotein particle (snRNP) > protein factor (PRPF4) (1); RNA processing > pre-RNA splicing > U2-type-intron-specific major spliceosome > U4/U6 small nuclear ribonucleoprotein particle (snRNP) > protein factor (PRPF31) (1); RNA processing > pre-RNA splicing > U2-type-intron-specific major spliceosome > U4/U6 small nuclear ribonucleoprotein particle (snRNP) > protein factor (NHP2L1/SNU13) (3)
